Purine metabolism - Streptococcus merionis
KEGG pathway smen00230
Organism: Streptococcus merionis (Prokaryotes > Bacteria > Bacilli > Streptococcus)
Genes are placed on KEGG's reference pathway by orthology. The organism may not use every step.
Class: Metabolism > Nucleotide metabolism

[De novo purine biosynthesis, PRPP + glutamine => IMP (module M00048, complete in this genome)]
Step 1: 5-Phospho-alpha-D-ribose 1-diphosphate + L-Glutamine => 5-Phosphoribosylamine. 5-Phosphoribosylamine + Diphosphate + L-Glutamate <=> L-Glutamine + 5-Phospho-alpha-D-ribose 1-diphosphate + H2O (R01072, EC 2.4.2.14). Catalysed by amidophosphoribosyltransferase: purF (SAMEA4412692_2011).
Step 2: 5-Phosphoribosylamine => 5'-Phosphoribosylglycinamide. ATP + 5-Phosphoribosylamine + Glycine <=> ADP + Orthophosphate + 5'-Phosphoribosylglycinamide (R04144, EC 6.3.4.13). Catalysed by phosphoribosylamine---glycine ligase: purD (SAMEA4412692_2022).
Step 3: 5'-Phosphoribosylglycinamide => 5'-Phosphoribosyl-N-formylglycinamide. 10-Formyltetrahydrofolate + 5'-Phosphoribosylglycinamide <=> Tetrahydrofolate + 5'-Phosphoribosyl-N-formylglycinamide (R04325, EC 2.1.2.2). Catalysed by phosphoribosylglycinamide formyltransferase 1: purN (SAMEA4412692_2013).
Step 4: 5'-Phosphoribosyl-N-formylglycinamide => 2-(Formamido)-N1-(5'-phosphoribosyl)acetamidine. ATP + 5'-Phosphoribosyl-N-formylglycinamide + L-Glutamine + H2O <=> ADP + Orthophosphate + 2-(Formamido)-N1-(5'-phosphoribosyl)acetamidine + L-Glutamate (R04463, EC 6.3.5.3). Catalysed by phosphoribosylformylglycinamidine synthase: purL (SAMEA4412692_2010).
Step 5: 2-(Formamido)-N1-(5'-phosphoribosyl)acetamidine => Aminoimidazole ribotide. ATP + 2-(Formamido)-N1-(5'-phosphoribosyl)acetamidine <=> ADP + Orthophosphate + Aminoimidazole ribotide (R04208, EC 6.3.3.1). Catalysed by phosphoribosylformylglycinamidine cyclo-ligase: purM (SAMEA4412692_2012).
Step 6: Aminoimidazole ribotide => 5-Carboxyamino-1-(5-phospho-D-ribosyl)imidazole. ATP + Aminoimidazole ribotide + HCO3- <=> ADP + Orthophosphate + 5-Carboxyamino-1-(5-phospho-D-ribosyl)imidazole (R07404, EC 6.3.4.18). Catalysed by 5-(carboxyamino)imidazole ribonucleotide synthase: purK (SAMEA4412692_2024).
Step 7: 5-Carboxyamino-1-(5-phospho-D-ribosyl)imidazole <=> 1-(5-Phospho-D-ribosyl)-5-amino-4-imidazolecarboxylate (R07405, EC 5.4.99.18). Catalysed by 5-(carboxyamino)imidazole ribonucleotide mutase: purE (SAMEA4412692_2023).
Step 8: 1-(5-Phospho-D-ribosyl)-5-amino-4-imidazolecarboxylate <=> 1-(5'-Phosphoribosyl)-5-amino-4-(N-succinocarboxamide)-imidazole. ATP + 1-(5-Phospho-D-ribosyl)-5-amino-4-imidazolecarboxylate + L-Aspartate <=> ADP + Orthophosphate + 1-(5'-Phosphoribosyl)-5-amino-4-(N-succinocarboxamide)-imidazole (R04591, EC 6.3.2.6). Catalysed by phosphoribosylaminoimidazole-succinocarboxamide synthase: purC (SAMEA4412692_2009).
Step 9: 1-(5'-Phosphoribosyl)-5-amino-4-(N-succinocarboxamide)-imidazole <=> 1-(5'-Phosphoribosyl)-5-amino-4-imidazolecarboxamide. 1-(5'-Phosphoribosyl)-5-amino-4-(N-succinocarboxamide)-imidazole <=> Fumarate + 1-(5'-Phosphoribosyl)-5-amino-4-imidazolecarboxamide (R04559, EC 4.3.2.2). Catalysed by adenylosuccinate lyase: purB (SAMEA4412692_2029).
Step 10: 1-(5'-Phosphoribosyl)-5-amino-4-imidazolecarboxamide => 1-(5'-Phosphoribosyl)-5-formamido-4-imidazolecarboxamide. 10-Formyltetrahydrofolate + 1-(5'-Phosphoribosyl)-5-amino-4-imidazolecarboxamide <=> Tetrahydrofolate + 1-(5'-Phosphoribosyl)-5-formamido-4-imidazolecarboxamide (R04560, EC 2.1.2.3). Catalysed by phosphoribosylaminoimidazolecarboxamide formyltransferase / IMP cyclohydrolase: purH (SAMEA4412692_2017).
Step 11: 1-(5'-Phosphoribosyl)-5-formamido-4-imidazolecarboxamide <=> IMP. IMP + H2O <=> 1-(5'-Phosphoribosyl)-5-formamido-4-imidazolecarboxamide (R01127, EC 3.5.4.10). Catalysed by phosphoribosylaminoimidazolecarboxamide formyltransferase / IMP cyclohydrolase: purH.

[Guanine ribonucleotide biosynthesis, IMP => GDP,GTP (module M00050, partly present)]
Step 1: IMP => Xanthosine 5'-phosphate. IMP + NAD+ + H2O <=> Xanthosine 5'-phosphate + NADH + H+ (R01130, EC 1.1.1.205). Catalysed by IMP dehydrogenase: guaB (SAMEA4412692_1828).
Step 2: Xanthosine 5'-phosphate => GMP. ATP + Xanthosine 5'-phosphate + Ammonia <=> AMP + Diphosphate + GMP (R01230, EC 6.3.5.2). Catalysed by GMP synthase (glutamine-hydrolysing): guaA (SAMEA4412692_1114). Alternatively: ATP + Xanthosine 5'-phosphate + L-Glutamine + H2O <=> AMP + Diphosphate + GMP + L-Glutamate (R01231, EC 6.3.5.2). Catalysed by GMP synthase (glutamine-hydrolysing): guaA.
Step 3: GMP <=> GDP. ATP + GMP <=> ADP + GDP (R00332, EC 2.7.4.8). Catalysed by guanylate kinase: gmk (SAMEA4412692_0195).
Step 4: GDP <=> GTP. Reaction R00330. No gene is listed for this step.

[Adenine ribonucleotide biosynthesis, IMP => ADP,ATP (module M00049, partly present)]
Step 1: IMP => N6-(1,2-Dicarboxyethyl)-AMP. GTP + IMP + L-Aspartate <=> GDP + Orthophosphate + N6-(1,2-Dicarboxyethyl)-AMP (R01135, EC 6.3.4.4). Catalysed by adenylosuccinate synthase: purA (SAMEA4412692_1568).
Step 2: N6-(1,2-Dicarboxyethyl)-AMP => AMP. N6-(1,2-Dicarboxyethyl)-AMP <=> Fumarate + AMP (R01083, EC 4.3.2.2). Catalysed by adenylosuccinate lyase: purB.
Step 3: AMP <=> ADP. ATP + AMP <=> 2 ADP (R00127, EC 2.7.4.3). Catalysed by adenylate kinase: adk (SAMEA4412692_1698).
Step 4: ADP <=> ATP. Reaction R00331. No gene is listed for this step.

[Guanine ribonucleotide degradation, GMP => Urate (module M00959, partly present)]
Step 1: GMP => Guanosine. GMP + H2O <=> Guanosine + Orthophosphate (R01227, EC 3.1.3.5). Catalysed by 2',3'-cyclic-nucleotide 2'-phosphodiesterase / 3'-nucleotidase / 5'-nucleotidase: yfkN (SAMEA4412692_0992).
Step 2: Guanosine <=> Guanine. Guanosine + Orthophosphate <=> Guanine + alpha-D-Ribose 1-phosphate (R02147, EC 2.4.2.1). Catalysed by purine-nucleoside phosphorylase: punA (SAMEA4412692_0778); purine-nucleoside phosphorylase: deoD2 (SAMEA4412692_0776).
Step 3: Guanine => Xanthine. Reaction R01676. No gene is listed for this step.
Step 4: Xanthine => Urate. Reaction R02103 or R02107. No gene is listed for this step.

[Further reactions]
  IMP => Inosine. IMP + H2O <=> Inosine + Orthophosphate (R01126, EC 3.1.3.5). Catalysed by 2',3'-cyclic-nucleotide 2'-phosphodiesterase / 3'-nucleotidase / 5'-nucleotidase: yfkN.
  AMP => Adenosine. AMP + H2O <=> Adenosine + Orthophosphate (R00183, EC 3.1.3.5). Catalysed by 2',3'-cyclic-nucleotide 2'-phosphodiesterase / 3'-nucleotidase / 5'-nucleotidase: yfkN.
  Inosine <=> Hypoxanthine. Inosine + Orthophosphate <=> Hypoxanthine + alpha-D-Ribose 1-phosphate (R01863, EC 2.4.2.1). Catalysed by purine-nucleoside phosphorylase: punA; purine-nucleoside phosphorylase: deoD2.
  D-Ribose 5-phosphate => 5-Phospho-alpha-D-ribose 1-diphosphate. ATP + D-Ribose 5-phosphate <=> AMP + 5-Phospho-alpha-D-ribose 1-diphosphate (R01049, EC 2.7.6.1). Catalysed by ribose-phosphate pyrophosphokinase: prs2 (SAMEA4412692_0811), prsA_2 (SAMEA4412692_1682).
  1-(5'-Phosphoribosyl)-5-amino-4-imidazolecarboxamide <=> 5-Amino-4-imidazolecarboxyamide. 1-(5'-Phosphoribosyl)-5-amino-4-imidazolecarboxamide + Diphosphate <=> 5-Amino-4-imidazolecarboxyamide + 5-Phospho-alpha-D-ribose 1-diphosphate (R04378, EC 2.4.2.7). Catalysed by adenine phosphoribosyltransferase: apt (SAMEA4412692_0960).
  Hypoxanthine => IMP. IMP + Diphosphate <=> Hypoxanthine + 5-Phospho-alpha-D-ribose 1-diphosphate (R01132, EC 2.4.2.8). Catalysed by hypoxanthine phosphoribosyltransferase: hpt (SAMEA4412692_1853).
  Adenine <=> Deoxyadenosine. Deoxyadenosine + Orthophosphate <=> Adenine + 2-Deoxy-D-ribose 1-phosphate (R02557, EC 2.4.2.1). Catalysed by purine-nucleoside phosphorylase: punA; purine-nucleoside phosphorylase: deoD2.
  dAMP <=> dADP. ATP + dAMP <=> ADP + dADP (R01547, EC 2.7.4.3). Catalysed by adenylate kinase: adk.
  dAMP <=> Deoxyadenosine. dAMP + H2O <=> Deoxyadenosine + Orthophosphate (R02088, EC 3.1.3.5). Catalysed by 2',3'-cyclic-nucleotide 2'-phosphodiesterase / 3'-nucleotidase / 5'-nucleotidase: yfkN.
  Deoxyinosine <=> Hypoxanthine. Deoxyinosine + Orthophosphate <=> Hypoxanthine + 2-Deoxy-D-ribose 1-phosphate (R02748, EC 2.4.2.1). Catalysed by purine-nucleoside phosphorylase: punA; purine-nucleoside phosphorylase: deoD2.
  AMP <=> Adenine. AMP + Diphosphate <=> Adenine + 5-Phospho-alpha-D-ribose 1-diphosphate (R00190, EC 2.4.2.7). Catalysed by adenine phosphoribosyltransferase: apt.
  Adenosine <=> Adenine. Adenosine + Orthophosphate <=> Adenine + alpha-D-Ribose 1-phosphate (R01561, EC 2.4.2.1). Catalysed by purine-nucleoside phosphorylase: punA; purine-nucleoside phosphorylase: deoD2.
  Xanthine => Xanthosine 5'-phosphate. Xanthosine 5'-phosphate + Diphosphate <=> Xanthine + 5-Phospho-alpha-D-ribose 1-diphosphate (R02142, EC 2.4.2.22, 2.4.2.8). Catalysed by hypoxanthine phosphoribosyltransferase: hpt; xanthine phosphoribosyltransferase: xpt (SAMEA4412692_0487).
  Xanthosine 5'-phosphate => Xanthosine. Xanthosine 5'-phosphate + H2O <=> Xanthosine + Orthophosphate (R02719, EC 3.1.3.5). Catalysed by 2',3'-cyclic-nucleotide 2'-phosphodiesterase / 3'-nucleotidase / 5'-nucleotidase: yfkN.
  Xanthosine <=> Xanthine. Xanthosine + Orthophosphate <=> Xanthine + alpha-D-Ribose 1-phosphate (R02297, EC 2.4.2.1). Catalysed by purine-nucleoside phosphorylase: punA; purine-nucleoside phosphorylase: deoD2.
  Carbamoyl phosphate => HCO3- + Ammonia. ATP + Ammonia + HCO3- <=> ADP + Carbamoyl phosphate + H2O (R00150, EC 2.7.2.2). Catalysed by carbamate kinase: arcC1 (SAMEA4412692_1216).
  P1,P4-Bis(5'-adenosyl)tetraphosphate => ADP. P1,P4-Bis(5'-adenosyl)tetraphosphate + H2O <=> 2 ADP (R00125, EC 3.6.1.41). Catalysed by bis(5'-nucleosyl)-tetraphosphatase (symmetrical): SAMEA4412692_1414.
  ADP => dADP. dADP + Thioredoxin disulfide + H2O <=> Thioredoxin + ADP (R02017, EC 1.17.4.1). Catalysed by ribonucleoside-diphosphate reductase alpha chain: nrdE (SAMEA4412692_0707); ribonucleoside-diphosphate reductase beta chain: nrdF (SAMEA4412692_0709).
  ATP => dATP. ATP + Formate <=> dATP + CO2 + H2O (R11634, EC 1.1.98.6). Catalysed by ribonucleoside-triphosphate reductase (formate): nrdD_2 (SAMEA4412692_2057).
  GMP => IMP. IMP + Ammonia + NADP+ <=> GMP + NADPH + H+ (R01134, EC 1.7.1.7). Catalysed by GMP reductase: guaC (SAMEA4412692_0736).
  Guanine => GMP. GMP + Diphosphate <=> Guanine + 5-Phospho-alpha-D-ribose 1-diphosphate (R01229, EC 2.4.2.22, 2.4.2.8). Catalysed by hypoxanthine phosphoribosyltransferase: hpt; xanthine phosphoribosyltransferase: xpt.
  GDP => dGDP. dGDP + Thioredoxin disulfide + H2O <=> GDP + Thioredoxin (R02019, EC 1.17.4.1). Catalysed by ribonucleoside-diphosphate reductase alpha chain: nrdE; ribonucleoside-diphosphate reductase beta chain: nrdF.
  dGTP => dGMP. dGTP + H2O <=> dGMP + Diphosphate (R01855, EC 3.6.1.-). Catalysed by XTP/dITP diphosphohydrolase: rdgB (SAMEA4412692_1249).
  dGMP <=> Deoxyguanosine. dGMP + H2O <=> Deoxyguanosine + Orthophosphate (R01968, EC 3.1.3.5). Catalysed by 2',3'-cyclic-nucleotide 2'-phosphodiesterase / 3'-nucleotidase / 5'-nucleotidase: yfkN.
  dGMP <=> dGDP. ATP + dGMP <=> ADP + dGDP (R02090, EC 2.7.4.8). Catalysed by guanylate kinase: gmk.
  N6-Succino-2-amino-2'-deoxyadenylate => dZMP. N6-Succino-2-amino-2'-deoxyadenylate <=> dZMP + Fumarate (R12851, EC 4.3.2.2). Catalysed by adenylosuccinate lyase: purB.
  dZMP => dZDP. dZMP + ATP <=> dZDP + ADP (R12852, EC 2.7.4.8). Catalysed by guanylate kinase: gmk.
  Deoxyguanosine <=> Guanine. Deoxyguanosine + Orthophosphate <=> Guanine + 2-Deoxy-D-ribose 1-phosphate (R01969, EC 2.4.2.1). Catalysed by purine-nucleoside phosphorylase: punA; purine-nucleoside phosphorylase: deoD2.
  GTP => Guanosine 3'-diphosphate 5'-triphosphate. ATP + GTP <=> AMP + Guanosine 3'-diphosphate 5'-triphosphate (R00429, EC 2.7.6.5). Catalysed by GTP diphosphokinase / guanosine-3',5'-bis(diphosphate) 3'-diphosphatase: relA (SAMEA4412692_1766); GTP pyrophosphokinase: yjbM (SAMEA4412692_0809).
  Guanosine 3'-diphosphate 5'-triphosphate <=> Guanosine 3',5'-bis(diphosphate). Guanosine 3'-diphosphate 5'-triphosphate + H2O <=> Guanosine 3',5'-bis(diphosphate) + Orthophosphate (R03409, EC 3.6.1.11, 3.6.1.40). Catalysed by exopolyphosphatase / guanosine-5'-triphosphate,3'-diphosphate pyrophosphatase: gppA (SAMEA4412692_2114).
  Guanosine 3',5'-bis(diphosphate) <=> GDP. Guanosine 3',5'-bis(diphosphate) + H2O <=> GDP + Diphosphate (R00336, EC 3.1.7.2). Catalysed by GTP diphosphokinase / guanosine-3',5'-bis(diphosphate) 3'-diphosphatase: relA.
  GTP => dGTP. GTP + Formate <=> dGTP + CO2 + H2O (R11633, EC 1.1.98.6). Catalysed by ribonucleoside-triphosphate reductase (formate): nrdD_2.
  ITP => IMP. ITP + H2O <=> IMP + Diphosphate (R00720, EC 3.6.1.66). Catalysed by XTP/dITP diphosphohydrolase: rdgB.
  ADP-ribose => D-Ribose 5-phosphate. ADP-ribose + H2O <=> AMP + D-Ribose 5-phosphate (R01054, EC 3.6.1.13, 3.6.1.-). Catalysed by ADP-ribose diphosphatase: nudF (SAMEA4412692_0285).
  alpha-D-Ribose 1-phosphate <=> D-Ribose 5-phosphate (R01057, EC 5.4.2.2, 5.4.2.7). Catalysed by phosphoglucomutase: manB (SAMEA4412692_0694); phosphopentomutase: deoB (SAMEA4412692_0780).
  XTP => Xanthosine 5'-phosphate. XTP + H2O <=> Xanthosine 5'-phosphate + Diphosphate (R02720, EC 3.6.1.66). Catalysed by XTP/dITP diphosphohydrolase: rdgB.
  dITP => 2'-Deoxyinosine 5'-phosphate. dITP + H2O <=> 2'-Deoxyinosine 5'-phosphate + Diphosphate (R03531, EC 3.6.1.66). Catalysed by XTP/dITP diphosphohydrolase: rdgB.
  2',3'-Cyclic AMP => 3'-AMP. 2',3'-Cyclic AMP + H2O <=> 3'-AMP (R03537, EC 3.1.4.16). Catalysed by 2',3'-cyclic-nucleotide 2'-phosphodiesterase / 3'-nucleotidase / 5'-nucleotidase: yfkN.
  3'-AMP => Adenosine. 3'-AMP + H2O <=> Adenosine + Orthophosphate (R01562, EC 3.1.3.6). Catalysed by 2',3'-cyclic-nucleotide 2'-phosphodiesterase / 3'-nucleotidase / 5'-nucleotidase: yfkN.
  2',3'-Cyclic GMP => Guanosine 3'-phosphate. 2',3'-Cyclic GMP + H2O <=> Guanosine 3'-phosphate (R05135, EC 3.1.4.16). Catalysed by 2',3'-cyclic-nucleotide 2'-phosphodiesterase / 3'-nucleotidase / 5'-nucleotidase: yfkN.
  Guanosine 3'-phosphate => Guanosine. Guanosine 3'-phosphate + H2O <=> Guanosine + Orthophosphate (R02148, EC 3.1.3.6). Catalysed by 2',3'-cyclic-nucleotide 2'-phosphodiesterase / 3'-nucleotidase / 5'-nucleotidase: yfkN.

[Modules complete in this genome]
  De novo purine biosynthesis, PRPP + glutamine => IMP (M00048)
  PRPP biosynthesis, ribose-5P => PRPP (M00005)
